A KEGG organism pathway
Organism: Raoultibacter timonensis (Prokaryotes > Bacteria > Actinomycetota > Raoultibacter)
Projected from a reference pathway through KEGG orthologs, so not all of it need apply to this organism.

## Reactions
  Phosphatidate => CDP-diacylglycerol. CTP + Phosphatidate <=> Diphosphate + CDP-diacylglycerol (R01799, EC 2.7.7.41). Catalysed by phosphatidate cytidylyltransferase: CE91St31_08630.
  1,2-Diacyl-sn-glycerol => Phosphatidate. ATP + 1,2-Diacyl-sn-glycerol <=> ADP + Phosphatidate (R02240, EC 2.7.1.107). Catalysed by diacylglycerol kinase (ATP): CE91St31_17560.
  sn-Glycerol 3-phosphate <=> Glycerone phosphate. sn-Glycerol 3-phosphate + NAD+ <=> Glycerone phosphate + NADH + H+ (R00842, EC 1.1.1.94). Catalysed by glycerol-3-phosphate dehydrogenase (NAD(P)+): gpsA (CE91St31_15380).
  1-Acyl-sn-glycerol 3-phosphate => Phosphatidate. Phosphatidate + CoA <=> 1-Acyl-sn-glycerol 3-phosphate + Acyl-CoA (R02241, EC 2.3.1.51). Catalysed by 1-acyl-sn-glycerol-3-phosphate acyltransferase: CE91St31_15330.
  sn-Glycerol 3-phosphate <=> Glycerone phosphate. sn-Glycerol 3-phosphate + NADP+ <=> Glycerone phosphate + NADPH + H+ (R00844, EC 1.1.1.94). Catalysed by glycerol-3-phosphate dehydrogenase (NAD(P)+): gpsA.
  sn-Glycerol 3-phosphate => 1-Acyl-sn-glycerol 3-phosphate. Acyl phosphate + sn-Glycerol 3-phosphate <=> 1-Acyl-sn-glycerol 3-phosphate + Orthophosphate (R12241, EC 2.3.1.275). Catalysed by acyl phosphate:glycerol-3-phosphate acyltransferase: plsY (CE91St31_15370).
  CDP-diacylglycerol + Phosphatidylglycerol => Cardiolipin. Phosphatidylglycerol + CDP-diacylglycerol <=> Cardiolipin + CMP (R02030, EC 2.7.8.41). Catalysed by cardiolipin synthase (CMP-forming): pgsA2 (CE91St31_16780).

Name of this pathway: Glycerophospholipid metabolism - Raoultibacter timonensis
KEGG pathway rts00564
Class: Metabolism > Lipid metabolism
